Organism: Saccharum spontaneum
Source: MapMan bin assignment (PLAZA 5.0)

Genes assigned to this bin (3):
- Sspon.03G0005460-1A
- Sspon.03G0006440-1A
- Sspon.03G0005460-2D

MapMan bin: Protein biosynthesis > organelle machinery > plastidial ribosome > large ribosomal subunit proteome > component psRPL13
Identifier: 17.7.2.1.11
Parent bin: Protein biosynthesis > organelle machinery > plastidial ribosome > large ribosomal subunit proteome
